D-alanine biosynthesis in Priestia aryabhattai

Class: Amino-acid biosynthesis. Proteins placed by automatic annotation (unreviewed entries).

Sub-pathway: D-alanine from L-alanine
Step 1 of 1: alanine racemase (EC 5.1.1.1). Genes: HNP21_005921 (A0A7W3RIQ5)
  L-alanine = D-alanine [RHEA:20249]
